Organism: Oceanisphaera arctica. Proteins placed by automatic annotation (unreviewed entries).

Member. Genes: UN63_14320 (A0A2P5TJ55)
  C-terminal L-cysteinyl-[HypE protein] + carbamoyl phosphate + ATP + H2O = C-terminal S-carboxamide-L-cysteinyl-[HypE protein] + AMP + phosphate + diphosphate + H(+) [RHEA:55636]

Pathway: [NiFe] hydrogenase maturation (protein modification) in Oceanisphaera arctica.
